Organism: Cafeteria roenbergensis. Proteins placed by automatic annotation (unreviewed entries).

Sub-pathway: L-homocysteine from S-adenosyl-L-homocysteine
Step 1 of 1: adenosylhomocysteinase (EC 3.13.2.1). Genes: FNF29_02749 (A0A5A8E094)
  S-adenosyl-L-homocysteine + H2O = L-homocysteine + adenosine [RHEA:21708]

Pathway: L-homocysteine biosynthesis (amino-acid biosynthesis) in Cafeteria roenbergensis.
